Pathway: Tryptophan metabolism - Orcinus orca (killer whale)
KEGG pathway oor00380
Organism: Orcinus orca (killer whale) (Eukaryotes > Animals > Mammals > Artiodactyla)
Derived from the reference map by orthology, which does not show that the pathway is active here.
Class: Metabolism > Amino acid metabolism

## Tryptophan metabolism, tryptophan => kynurenine => 2-aminomuconate (module M00038, complete in this genome)
1. L-Tryptophan => L-Formylkynurenine. L-Tryptophan + Oxygen <=> L-Formylkynurenine (R00678, EC 1.13.11.11, 1.13.11.52). Catalysed by tryptophan 2,3-dioxygenase: TDO2 (101278786); indoleamine 2,3-dioxygenase: IDO2 (101286688), IDO1 (101286954).
2. L-Formylkynurenine => L-Kynurenine. L-Formylkynurenine + H2O <=> Formate + L-Kynurenine (R01959, EC 3.5.1.9). Catalysed by arylformamidase: AFMID (101288072).
3. L-Kynurenine => 3-Hydroxy-L-kynurenine. L-Kynurenine + Oxygen + NADPH + H+ <=> 3-Hydroxy-L-kynurenine + NADP+ + H2O (R01960, EC 1.14.13.9). Catalysed by kynurenine 3-monooxygenase: KMO (101276729).
4. 3-Hydroxy-L-kynurenine => 3-Hydroxyanthranilate. 3-Hydroxy-L-kynurenine + H2O <=> 3-Hydroxyanthranilate + L-Alanine (R02668, EC 3.7.1.3). Catalysed by kynureninase: KYNU (101280377).
5. 3-Hydroxyanthranilate => 2-Amino-3-carboxymuconate semialdehyde. 3-Hydroxyanthranilate + Oxygen <=> 2-Amino-3-carboxymuconate semialdehyde (R02665, EC 1.13.11.6). Catalysed by 3-hydroxyanthranilate 3,4-dioxygenase: HAAO (101281384).
6. 2-Amino-3-carboxymuconate semialdehyde => 2-Aminomuconate semialdehyde. 2-Amino-3-carboxymuconate semialdehyde <=> 2-Aminomuconate semialdehyde + CO2 (R04323, EC 4.1.1.45). Catalysed by aminocarboxymuconate-semialdehyde decarboxylase: ACMSD (101289046).
7. 2-Aminomuconate semialdehyde => 2-Aminomuconate. 2-Aminomuconate semialdehyde + NAD+ + H2O <=> 2-Aminomuconate + H+ + NADH (R03889, EC 1.2.1.32). Catalysed by aminomuconate-semialdehyde dehydrogenase: ALDH8A1 (101280448).

## Melatonin biosynthesis, animals, tryptophan => serotonin => melatonin (module M00037, complete in this genome)
1. L-Tryptophan => 5-Hydroxy-L-tryptophan. Tetrahydrobiopterin + L-Tryptophan + Oxygen <=> 5-Hydroxy-L-tryptophan + Dihydrobiopterin + H2O (R01814, EC 1.14.16.4). Catalysed by tryptophan 5-monooxygenase: TPH2 (101271217), TPH1 (101273510).
2. 5-Hydroxy-L-tryptophan => Serotonin. 5-Hydroxy-L-tryptophan <=> Serotonin + CO2 (R02701, EC 4.1.1.28). Catalysed by aromatic-L-amino-acid/L-tryptophan decarboxylase: DDC (101290071).
3. Serotonin => N-Acetylserotonin. Acetyl-CoA + Serotonin <=> CoA + N-Acetylserotonin (R02911, EC 2.3.1.87). Catalysed by arylalkylamine N-acetyltransferase: AANAT (101286550).
4. N-Acetylserotonin => Melatonin. S-Adenosyl-L-methionine + N-Acetylserotonin <=> S-Adenosyl-L-homocysteine + Melatonin (R03130, EC 2.1.1.4). Catalysed by acetylserotonin O-methyltransferase: ASMT (101269606).

## Further reactions
- L-Tryptophan => Tryptamine. L-Tryptophan <=> Tryptamine + CO2 (R00685, EC 4.1.1.105, 4.1.1.28). Catalysed by aromatic-L-amino-acid/L-tryptophan decarboxylase: DDC.
- 3-Hydroxyanthranilate => Cinnavalininate. 2 3-Hydroxyanthranilate + 4 Oxygen <=> Cinnavalininate + 2 Superoxide + 2 Hydrogen peroxide + 2 H+ (R02670, EC 1.11.1.6). Catalysed by catalase: CAT (101272225).
- Indole-3-acetaldehyde => Indole-3-acetate. Indole-3-acetaldehyde + NAD+ + H2O <=> Indole-3-acetate + NADH + H+ (R02678, EC 1.2.1.3). Catalysed by aldehyde dehydrogenase (NAD+): ALDH3A2 (101273603), ALDH16A1 (101279562), ALDH1B1 (101282652), ALDH2 (101284956); aldehyde dehydrogenase family 9 member A1: ALDH9A1 (101290165); aldehyde dehydrogenase family 7 member A1: ALDH7A1 (101279003).
- L-Tryptophan => Indolepyruvate. L-Tryptophan + H2O + Oxygen <=> Indolepyruvate + Ammonia + Hydrogen peroxide (R00677, EC 1.4.3.2). Catalysed by L-amino-acid oxidase: 101272245, IL4I1 (101278148).
- L-Formylkynurenine => Formylanthranilate. L-Formylkynurenine + H2O <=> Formylanthranilate + L-Alanine (R03936, EC 3.7.1.3). Catalysed by kynureninase: KYNU.
- Formylanthranilate => Anthranilate. Formylanthranilate + H2O <=> Formate + Anthranilate (R00988, EC 3.5.1.9). Catalysed by arylformamidase: AFMID.
- L-Kynurenine => Anthranilate. L-Kynurenine + H2O <=> Anthranilate + L-Alanine (R00987, EC 3.7.1.3). Catalysed by kynureninase: KYNU.
- L-Kynurenine => 4-(2-Aminophenyl)-2,4-dioxobutanoate. L-Kynurenine + 2-Oxoglutarate <=> 4-(2-Aminophenyl)-2,4-dioxobutanoate + L-Glutamate (R01956, EC 2.6.1.7). Catalysed by kynurenine---oxoglutarate transaminase / cysteine-S-conjugate beta-lyase / glutamine---phenylpyruvate transaminase: KYAT3 (101285560), KYAT1 (101290033); kynurenine/2-aminoadipate aminotransferase: 101279076, 101279329.
- 3-Hydroxy-L-kynurenine => 4-(2-Amino-3-hydroxyphenyl)-2,4-dioxobutanoate. 3-Hydroxy-L-kynurenine + 2-Oxoglutarate <=> 4-(2-Amino-3-hydroxyphenyl)-2,4-dioxobutanoate + L-Glutamate (R04171, EC 2.6.1.7). Catalysed by kynurenine---oxoglutarate transaminase / cysteine-S-conjugate beta-lyase / glutamine---phenylpyruvate transaminase: KYAT3, KYAT1; kynurenine/2-aminoadipate aminotransferase: 101279076, 101279329.
- 3-Hydroxykynurenamine => 4,8-Dihydroxyquinoline. 3-Hydroxykynurenamine + Oxygen <=> 4,8-Dihydroxyquinoline + Ammonia + Hydrogen peroxide (R04907, EC 1.4.3.4). Catalysed by monoamine oxidase: MAOB (101272484), 101272725.
- 2-Oxoadipate => Glutaryl-CoA. 2-Oxoadipate + CoA + NAD+ <=> Glutaryl-CoA + CO2 + NADH + H+ (R01933, EC 1.2.1.-). Catalysed by dihydrolipoyl dehydrogenase: DLD (101279093); 2-oxoglutarate dehydrogenase E2 component (dihydrolipoamide succinyltransferase): DLST (101283861); 2-oxoadipate dehydrogenase E1 component: DHTKD1 (101270888).
- Glutaryl-CoA => Crotonoyl-CoA. Glutaryl-CoA + Electron-transferring flavoprotein <=> Crotonoyl-CoA + Reduced electron-transferring flavoprotein + CO2 (R02488, EC 1.3.8.6). Catalysed by glutaryl-CoA dehydrogenase: GCDH (101280245).
- Crotonoyl-CoA => (S)-3-Hydroxybutanoyl-CoA. (S)-3-Hydroxybutanoyl-CoA <=> Crotonoyl-CoA + H2O (R03026, EC 4.2.1.17). Catalysed by enoyl-CoA hydratase: ECHS1 (101276913); enoyl-CoA hydratase / 3-hydroxyacyl-CoA dehydrogenase / 3,2-trans-enoyl-CoA isomerase: EHHADH (101277611); enoyl-CoA hydratase / long-chain 3-hydroxyacyl-CoA dehydrogenase: HADHA (101286957).
- (S)-3-Hydroxybutanoyl-CoA => Acetoacetyl-CoA. (S)-3-Hydroxybutanoyl-CoA + NAD+ <=> Acetoacetyl-CoA + NADH + H+ (R01975, EC 1.1.1.35). Catalysed by 3-hydroxyacyl-CoA dehydrogenase: HADH (101288394); enoyl-CoA hydratase / 3-hydroxyacyl-CoA dehydrogenase / 3,2-trans-enoyl-CoA isomerase: EHHADH.
- Acetoacetyl-CoA => Acetyl-CoA. 2 Acetyl-CoA <=> CoA + Acetoacetyl-CoA (R00238, EC 2.3.1.9). Catalysed by acetyl-CoA C-acetyltransferase: ACAT1 (101272300), ACAT2 (101280006).
- 5-Hydroxy-L-tryptophan => 5-Hydroxy-N-formylkynurenine. 5-Hydroxy-L-tryptophan + Oxygen <=> 5-Hydroxy-N-formylkynurenine (R02702, EC 1.13.11.52). Catalysed by indoleamine 2,3-dioxygenase: IDO2, IDO1.
- 5-Hydroxy-N-formylkynurenine => 5-Hydroxykynurenine. 5-Hydroxy-N-formylkynurenine + H2O <=> 5-Hydroxykynurenine + Formate (R04911, EC 3.5.1.9). Catalysed by arylformamidase: AFMID.
- 5-Hydroxykynurenine => 5-Hydroxykynurenamine. 5-Hydroxykynurenamine + CO2 <=> 5-Hydroxykynurenine (R04909, EC 4.1.1.28). Catalysed by aromatic-L-amino-acid/L-tryptophan decarboxylase: DDC.
- 5-Hydroxykynurenamine => 4,6-Dihydroxyquinoline. 5-Hydroxykynurenamine + H2O + Oxygen <=> 4,6-Dihydroxyquinoline + Ammonia + Hydrogen peroxide + H2O (R04908, EC 1.4.3.4). Catalysed by monoamine oxidase: MAOB, 101272725.
- Serotonin => 5-Hydroxyindoleacetaldehyde. Serotonin + H2O + Oxygen <=> 5-Hydroxyindoleacetaldehyde + Ammonia + Hydrogen peroxide (R02908, EC 1.4.3.4). Catalysed by monoamine oxidase: MAOB, 101272725.
- 5-Hydroxyindoleacetaldehyde => 5-Hydroxyindoleacetate. 5-Hydroxyindoleacetaldehyde + NAD+ + H2O <=> 5-Hydroxyindoleacetate + H+ + NADH (R04903, EC 1.2.1.3). Catalysed by aldehyde dehydrogenase (NAD+): ALDH3A2, ALDH16A1, ALDH1B1, ALDH2; aldehyde dehydrogenase family 9 member A1: ALDH9A1; aldehyde dehydrogenase family 7 member A1: ALDH7A1.
- 5-Hydroxyindoleacetate => 5-Methoxyindoleacetate. S-Adenosyl-L-methionine + 5-Hydroxyindoleacetate <=> S-Adenosyl-L-homocysteine + 5-Methoxyindoleacetate (R04905, EC 2.1.1.4). Catalysed by acetylserotonin O-methyltransferase: ASMT.
- 5-Hydroxyindoleacetaldehyde => 5-Hydroxyindoleacetate. 5-Hydroxyindoleacetaldehyde + Oxygen + H2O <=> 5-Hydroxyindoleacetate + Hydrogen peroxide (R04904, EC 1.2.3.1). Catalysed by aldehyde oxidase: AOX1 (101285123).
- Serotonin => Formyl-5-hydroxykynurenamine. Serotonin + Oxygen <=> Formyl-5-hydroxykynurenamine (R02909, EC 1.13.11.52). Catalysed by indoleamine 2,3-dioxygenase: IDO2, IDO1.
- Serotonin => N-Methylserotonin. S-Adenosyl-L-methionine + Serotonin <=> S-Adenosyl-L-homocysteine + N-Methylserotonin (R02910, EC 2.1.1.49). Catalysed by methyltransferase: INMT (101284322).
- Melatonin => Formyl-N-acetyl-5-methoxykynurenamine. Melatonin + Oxygen <=> Formyl-N-acetyl-5-methoxykynurenamine (R03628, EC 1.13.11.52). Catalysed by indoleamine 2,3-dioxygenase: IDO2, IDO1.
- Melatonin => 6-Hydroxymelatonin. Melatonin + [Reduced NADPH---hemoprotein reductase] + Oxygen <=> 6-Hydroxymelatonin + [Oxidized NADPH---hemoprotein reductase] + H2O (R03629, EC 1.14.14.1). Catalysed by cytochrome P450 family 1 subfamily A1: 101287158; cytochrome P450 family 1 subfamily A2: 101287407; cytochrome P450 family 1 subfamily B1: 101289532.
- Tryptamine => Indole-3-acetaldehyde. Tryptamine + H2O + Oxygen <=> Indole-3-acetaldehyde + Ammonia + Hydrogen peroxide (R02173, EC 1.4.3.22, 1.4.3.4). Catalysed by monoamine oxidase: MAOB, 101272725; diamine oxidase: AOC1 (101279845).
- Tryptamine => N-Methyltryptamine. S-Adenosyl-L-methionine + Tryptamine <=> S-Adenosyl-L-homocysteine + N-Methyltryptamine (R02174, EC 2.1.1.49). Catalysed by methyltransferase: INMT.

## Modules complete in this genome
- Melatonin biosynthesis, animals, tryptophan => serotonin => melatonin (M00037)
- Tryptophan metabolism, tryptophan => kynurenine => 2-aminomuconate (M00038)
- NAD biosynthesis, tryptophan => quinolinate => NAD (M00912)
